One subsystem of 1852372.3 (emmamglass/ProbioticsAndWomensHealth), a genome-scale metabolic model of Varibaculum massiliense: 12 reactions and 15 genes.
The model file names no subsystems; reactions are grouped by the subsystem or pathway that their identifiers have in BiGG, VMH, KEGG or MetaCyc, so a group may be only a fragment of its pathway.
Gene identifiers with a prefix, such as mik:FOE78_06635, appear to be sequence matches in KEGG and can belong to other species.

1. Succinate Thiokinase, EC 6.2.1.5
   ATP + CoA + Succinate <=> ADP + Phosphate + Succinyl-CoA  (cytosol)
   Genes: mik:FOE78_06635 or gez:FE251_12700

2. 2-oxoacid dehydrogenase family protein, EC 2.3.1.61
   Succinyl-CoA + Dihydrolipoamide-E <=> S-Succinyldihydrolipoamide-E + CoA  (cytosol)
   Genes: hea:HL652_08500 or ane:AN27039_2501

3. 2-oxoglutarate dehydrogenase E1 component, putative / oxoglutarate decarboxylase, putative / alpha-ketoglutaric dehydrogenase, putative, EC 1.2.4.2
   3-Carboxy-1-hydroxypropyl-ThPP + Enzyme N6-(lipoyl)lysine <=> S-Succinyldihydrolipoamide-E + TPP  (cytosol)
   Genes: soo:FBF35_03310

4. 2-Oxoglutarate Dehydrogenase E1 Component, Putative / Oxoglutarate Decarboxylase, Putative / Alpha-Ketoglutaric Dehydrogenase, Putative, EC 1.2.4.2
   2-Oxoglutarate + TPP + H+ => 3-Carboxy-1-hydroxypropyl-ThPP + CO2  (cytosol)
   Genes: soo:FBF35_03310

5. Fumarate Hydratase, EC 4.2.1.2
   L-Malate <=> Fumarate + H2O  (cytosol)
   Genes: ccv:CCV52592_0433 or flh:EJ997_01145

6. Complex_II, EC 1.3.5.1
   Q + Succinate <=> QH2 + Fumarate  (cytosol)
   Genes: avu:BK816_02250 or avu:BK816_02240 or caba:SBC2_75270 or soo:FBF35_08490

7. Malate Dehydrogenase (Nad), EC 1.1.1.299, 1.1.1.37
   NAD + L-Malate <=> NADH + Oxaloacetate + H+  (cytosol)
   Genes: avu:BK816_06670

8. Citrate Synthase, EC 2.3.3.1, 2.3.3.16, 2.3.3.3
   Oxaloacetate + H2O + Acetyl-CoA => Citrate + CoA + H+  (cytosol)
   Genes: asla:NCTC11923_02661

9. Aconitate Hydratase, EC 4.2.1.3, 4.2.1.4
   Citrate <=> H2O + cis-Aconitate  (cytosol)
   Genes: svi:Svir_22420

10. Aconitate Hydratase, Cytoplasmic, Putative / Citrate Hydro-Lyase/Aconitase, Putative, EC 4.2.1.3
   cis-Aconitate + H2O <=> Isocitrate  (cytosol)
   Genes: svi:Svir_22420

11. Isocitrate:Nadp+ Oxidoreductase, EC 1.1.1.42
   NADP + Isocitrate <=> NADPH + H+ + Oxalosuccinate  (cytosol)
   Genes: mcu:HMPREF0573_10107

12. IDH (ambiguous), EC 1.1.1.42, 4.1.1.-
   Oxalosuccinate + H+ => CO2 + 2-Oxoglutarate  (cytosol)
   Genes: mcu:HMPREF0573_10107

Subsystem: Citrate cycle (TCA cycle)